Hydrolases: acting on carbon-sulfur bonds (EC 3.13) in the metabolic network seed_Seed189518_1 of Leptospira interrogans serogroup Icterohaemorrhagiae serovar Lai (strain 56601)

- S-Adenosyl-L-homocysteine hydrolase (rxn00141): S-adenosyl-L-homocysteine + H2O <=> adenosine + L-homocysteine [cytoplasm]. Genes: peg.4466. EC 3.13.2.1
